Thiamine biosynthesis in Amniculibacterium G2-70

Genome GCF_014353055.1 (Bacteroidota); 2 of 11 orthologous groups present.

- ThiL, Thiamine monophosphate kinase (COG0611; EC 2.7.4.16): H9Q20_RS06290 (WP_187478549.1, 351 aa)
  thiamine phosphate + ATP = thiamine diphosphate + ADP
- ThiN, Thiamine pyrophosphokinase (COG1564; EC 2.7.6.2): H9Q20_RS04380 (WP_187478377.1, 206 aa)
  thiamine + ATP = thiamine diphosphate + AMP + H(+)
Not found in this genome: ThiC (COG0422), ThiD (COG0351), ThiS (COG2104), ThiE (COG0352), ThiI (COG0301), ThiG (COG2022), ThiH (COG1060), ThiM (COG2145), ThiR (COG1992)
